# Nucleotide excision repair - Carbonicoccus zhangzhihongae
KEGG pathway czn03420
Organism: Carbonicoccus zhangzhihongae (Prokaryotes > Bacteria > Actinomycetota > Carbonicoccus)
Genes are placed on KEGG's reference pathway by orthology. The organism may not use every step.
Only part of this genome's gene assignments is listed here.
Class: Genetic Information Processing > Replication and repair

Nucleotide excision repair (NER) is a mechanism to recognize and repair bulky DNA damage caused by compounds, environmental carcinogens, and exposure to UV-light. In humans hereditary defects in the NER pathway are linked to at least three diseases: xeroderma pigmentosum (XP), Cockayne syndrome (CS), and trichothiodystrophy (TTD). The repair of damaged DNA involves at least 30 polypeptides within two different sub-pathways of NER known as transcription-coupled repair (TCR-NER) and global genome repair (GGR-NER). TCR refers to the expedited repair of lesions located in the actively transcribed strand of genes by RNA polymerase II (RNAP II). In GGR-NER the first step of damage recognition involves XPC-hHR23B complex together with XPE complex (in prokaryotes, uvrAB complex). The following steps of GGR-NER and TCR-NER are similar.

## Genes
uvrB (ACQBAR_11815): excinuclease ABC subunit B [K03702]
